D-alanine biosynthesis in Maribacter spongiicola

Class: Amino-acid biosynthesis. Proteins placed by automatic annotation (unreviewed entries).

Sub-pathway: D-alanine from L-alanine
Step 1 of 1: alanine racemase (EC 5.1.1.1). Genes: CLV90_0234 (A0A4R7K5W4)
  L-alanine = D-alanine [RHEA:20249]
